# Tyrosine metabolism - Denitrobacterium detoxificans
KEGG pathway ddt00350
Organism: Denitrobacterium detoxificans (Prokaryotes > Bacteria > Actinomycetota > Denitrobacterium)
Derived from the reference map by orthology, which does not show that the pathway is active here.
Class: Metabolism > Amino acid metabolism

Reactions
- L-Tyrosine <=> 3-(4-Hydroxyphenyl)pyruvate. L-Tyrosine + 2-Oxoglutarate <=> 3-(4-Hydroxyphenyl)pyruvate + L-Glutamate (R00734, EC 2.6.1.1, 2.6.1.9). Catalysed by histidinol-phosphate aminotransferase: AAY81_01775; aspartate aminotransferase: AAY81_01440.
